Organism: Simkaniaceae bacterium, genome GCA_018399055.1 (Chlamydiota); 4 of 10 orthologous groups of one pathway present.

- Adk, Adenylate kinase (COG0563; EC 2.7.4.3): KFB95_03395 (QVL56558.1, 236 aa), KFB95_06170 (QVL54903.1, 205 aa), KFB95_09480 (QVL55519.1, 170 aa)
  AMP + ATP = 2 ADP
- PyrH, Uridylate kinase (COG0528; EC 2.7.4.22): KFB95_00335 (QVL55686.1, 239 aa)
  UMP + ATP = UDP + ADP
- Ndk, Nucleoside diphosphate kinase (COG0105; EC 2.7.4.6): KFB95_09050 (QVL55439.1, 141 aa)
  (1) a ribonucleoside 5'-diphosphate + ATP = a ribonucleoside 5'-triphosphate + ADP. (2) a 2'-deoxyribonucleoside 5'-diphosphate + ATP = a 2'-deoxyribonucleoside 5'-triphosphate + ADP
- PyrG, CTP synthase (UTP-ammonia lyase) (COG0504; EC 6.3.4.2): KFB95_04840 (QVL56526.1, 525 aa)
  UTP + L-glutamine + ATP + H2O = CTP + L-glutamate + ADP + phosphate + 2 H(+)
Not found in this genome: PyrB (COG0540), PyrC (COG0418), AllB (COG0044), PyrD (COG0167), PyrE (COG0461), PyrF (COG0284)

Pathway or system: Pyrimidine biosynthesis.
